A KEGG organism pathway
Organism: Leptolyngbya boryana (Prokaryotes > Bacteria > Cyanobacteriota > Leptolyngbya)
Projected from a reference pathway through KEGG orthologs, so not all of it need apply to this organism.

## Reactions
  2,5-Dichloro-carboxymethylenebut-2-en-4-olide => 2,5-Dichloro-4-oxohex-2-enedioate. 2,5-Dichloro-carboxymethylenebut-2-en-4-olide + H2O <=> 2,5-Dichloro-4-oxohex-2-enedioate (R06835, EC 3.1.1.45). Catalysed by carboxymethylenebutenolidase: LBWT_17970, LBWT_2500, LBWT_5650.
  cis-2-Chloro-4-carboxymethylenebut-2-en-1,4-olide => 2-Chloromaleylacetate. cis-2-Chloro-4-carboxymethylenebut-2-en-1,4-olide + H2O <=> 2-Chloromaleylacetate (R05511, EC 3.1.1.45). Catalysed by carboxymethylenebutenolidase: LBWT_17970, LBWT_2500, LBWT_5650.
  trans-4-Carboxymethylenebut-2-en-4-olide => 2-Maleylacetate. trans-4-Carboxymethylenebut-2-en-4-olide + H2O <=> 2-Maleylacetate (R06838, EC 3.1.1.45). Catalysed by carboxymethylenebutenolidase: LBWT_17970, LBWT_2500, LBWT_5650.
  cis-4-Carboxymethylenebut-2-en-4-olide => 2-Maleylacetate. cis-4-Carboxymethylenebut-2-en-4-olide + H2O <=> 2-Maleylacetate (R03893, EC 3.1.1.45). Catalysed by carboxymethylenebutenolidase: LBWT_17970, LBWT_2500, LBWT_5650.
  Protoanemonin => cis-Acetylacrylate. Protoanemonin + H2O <=> cis-Acetylacrylate (R05510, EC 3.1.1.45). Catalysed by carboxymethylenebutenolidase: LBWT_17970, LBWT_2500, LBWT_5650.
  2,3,5-Trichlorodienelactone => 2,3,5-Trichloromaleylacetate. 2,3,5-Trichlorodienelactone + H2O <=> 2,3,5-Trichloromaleylacetate (R09136, EC 3.1.1.45). Catalysed by carboxymethylenebutenolidase: LBWT_17970, LBWT_2500, LBWT_5650.

Name of this pathway: Chlorocyclohexane and chlorobenzene degradation - Leptolyngbya boryana
KEGG pathway lbo00361
Class: Metabolism > Xenobiotics biodegradation and metabolism
